Pathway: Monobactam biosynthesis - Nitrospina watsonii
KEGG pathway nwt00261
Organism: Nitrospina watsonii (Prokaryotes > Bacteria > Nitrospinota > Nitrospina)
The steps and any description are KEGG's general ones. This genome's genes are matched to them by orthology.
Class: Metabolism > Biosynthesis of other secondary metabolites

Reactions
L-Aspartate => 4-Phospho-L-aspartate. ATP + L-Aspartate <=> ADP + 4-Phospho-L-aspartate (R00480, EC 2.7.2.4). Catalysed by aspartate kinase: NSPWAT_0319.
Sulfate => Adenylyl sulfate. ATP + Sulfate <=> Diphosphate + Adenylyl sulfate (R00529, EC 2.7.7.4). Catalysed by bifunctional enzyme CysN/CysC: NSPWAT_0373; sulfate adenylyltransferase subunit 2: cysD (NSPWAT_0374).
Pyruvate + L-Aspartate 4-semialdehyde => (2S,4S)-4-Hydroxy-2,3,4,5-tetrahydrodipicolinate. L-Aspartate 4-semialdehyde + Pyruvate <=> (2S,4S)-4-Hydroxy-2,3,4,5-tetrahydrodipicolinate + H2O (R10147, EC 4.3.3.7). Catalysed by 4-hydroxy-tetrahydrodipicolinate synthase: dapA (NSPWAT_2442).
(2S,4S)-4-Hydroxy-2,3,4,5-tetrahydrodipicolinate => 2,3,4,5-Tetrahydrodipicolinate. 2,3,4,5-Tetrahydrodipicolinate + NAD+ + H2O <=> (2S,4S)-4-Hydroxy-2,3,4,5-tetrahydrodipicolinate + NADH + H+ (R04198, EC 1.17.1.8). Catalysed by 4-hydroxy-tetrahydrodipicolinate reductase: dapB (NSPWAT_2441).
(2S,4S)-4-Hydroxy-2,3,4,5-tetrahydrodipicolinate => 2,3,4,5-Tetrahydrodipicolinate. 2,3,4,5-Tetrahydrodipicolinate + NADP+ + H2O <=> (2S,4S)-4-Hydroxy-2,3,4,5-tetrahydrodipicolinate + NADPH + H+ (R04199, EC 1.17.1.8). Catalysed by 4-hydroxy-tetrahydrodipicolinate reductase: dapB.

Other genes on the map
asd (NSPWAT_1350): Aspartate-semialdehyde dehydrogenase [K00133; EC 1.2.1.11]
